Organism: Trifolium pratense
Source: MapMan bin assignment (PLAZA 5.0)

Genes assigned to this bin (11):
TPR.G13029, TPR.G13053, TPR.G14450, TPR.G15782, TPR.G19592, TPR.G22381, TPR.G2622, TPR.G3150, TPR.G38896, TPR.G39859, TPR.G7352

MapMan bin: RNA biosynthesis > transcriptional regulation > Homeobox  transcription factor superfamily > transcription factor (KNOX)
Identifier: 15.5.3.4
Parent bin: RNA biosynthesis > transcriptional regulation > Homeobox  transcription factor superfamily
